CMP-3-deoxy-D-manno-octulosonate biosynthesis in Pedobacter caeni

Class: Nucleotide-sugar biosynthesis. Proteins placed by automatic annotation (unreviewed entries).

Sub-pathway: CMP-3-deoxy-D-manno-octulosonate from 3-deoxy-D-manno-octulosonate and CTP
Step 1 of 1: 3-deoxy-manno-octulosonate cytidylyltransferase (EC 2.7.7.38). Genes: kdsB (SAMN04488522_105119, A0A1M5J029)
  3-deoxy-alpha-D-manno-oct-2-ulosonate + CTP = CMP-3-deoxy-beta-D-manno-octulosonate + diphosphate [RHEA:23448]
